# Traf7
Organism: Mus musculus (translated from human by orthology)
Identifier: F8WJF7

Regulation collected from pathway and interaction resources:
1. Map3k3 (Mitogen-activated protein kinase kinase kinase 3) acts on Traf7 [BioGRID, HINT, HPRD, IntAct, NetPath, PhosphoPoint, SPIKE; PMID 37043537, 14743216, 15001576, 32707033, 17145710]
2. Binding partners, no direction known: Traf7 [HINT, HPRD; PMID 14743216, 38178633]